Organism: Nocardia coubleae. Proteins placed by automatic annotation (unreviewed entries).

Sub-pathway: UDP-N-acetyl-alpha-D-glucosamine from N-acetyl-alpha-D-glucosamine 1-phosphate
Step 1 of 1: UDP-N-acetylglucosamine diphosphorylase (EC 2.7.7.23); glucosamine-1-phosphate N-acetyltransferase (EC 2.3.1.157). Genes: glmU (HGA10_15190, A0A846W5T2)
  N-acetyl-alpha-D-glucosamine 1-phosphate + UTP + H(+) = UDP-N-acetyl-alpha-D-glucosamine + diphosphate [RHEA:13509]
  alpha-D-glucosamine 1-phosphate + acetyl-CoA = N-acetyl-alpha-D-glucosamine 1-phosphate + CoA + H(+) [RHEA:13725]

Pathway: UDP-N-acetyl-alpha-D-glucosamine biosynthesis (nucleotide-sugar biosynthesis) in Nocardia coubleae.
